L-tryptophan biosynthesis in Vibrio sinensis

Class: Amino-acid biosynthesis. Proteins placed by automatic annotation (unreviewed entries).

Sub-pathway: L-tryptophan from chorismate
Step 1 of 5: anthranilate synthase (EC 4.1.3.27). Genes: DZ860_15230 (A0A3A6QMZ8)
  chorismate + L-glutamine = anthranilate + pyruvate + L-glutamate + H(+) [RHEA:21732]
Step 2 of 5: anthranilate phosphoribosyltransferase (EC 2.4.2.18). Genes: trpD (DZ860_15220, A0A3A6R027)
  N-(5-phospho-beta-D-ribosyl)anthranilate + diphosphate = 5-phospho-alpha-D-ribose 1-diphosphate + anthranilate [RHEA:11768]
Step 4 of 5: indole-3-glycerol-phosphate synthase (EC 4.1.1.48); phosphoribosylanthranilate isomerase (EC 5.3.1.24). Genes: trpF (DZ860_15215, A0A3A6R0Z7)
  1-(2-carboxyphenylamino)-1-deoxy-D-ribulose 5-phosphate + H(+) = (1S,2R)-1-C-(indol-3-yl)glycerol 3-phosphate + CO2 + H2O [RHEA:23476]
  N-(5-phospho-beta-D-ribosyl)anthranilate = 1-(2-carboxyphenylamino)-1-deoxy-D-ribulose 5-phosphate [RHEA:21540]
Step 5 of 5: tryptophan synthase (EC 4.2.1.20). Genes: trpB (DZ860_15210, A0A3A6QBA5), trpA (DZ860_15205, A0A3A6QPI1), trpB (DZ860_06130, A0A3A6QYA8)
  (1S,2R)-1-C-(indol-3-yl)glycerol 3-phosphate + L-serine = D-glyceraldehyde 3-phosphate + L-tryptophan + H2O [RHEA:10532]
